A KEGG organism pathway
Organism: Flavobacterium commune (Prokaryotes > Bacteria > Bacteroidota > Flavobacterium)
Derived from the reference map by orthology, which does not show that the pathway is active here.

Reaction sequence 1 (genes listed for only part of it):
1) L-Glutamate => N-Acetyl-L-glutamate. Reaction R00259. No gene is listed for this step.
2) N-Acetyl-L-glutamate => N-Acetyl-L-glutamate 5-phosphate. ATP + N-Acetyl-L-glutamate <=> ADP + N-Acetyl-L-glutamate 5-phosphate (R02649, EC 2.7.2.8). Catalysed by acetylglutamate kinase: BIW12_00440.
3) N-Acetyl-L-glutamate 5-phosphate => N-Acetyl-L-glutamate 5-semialdehyde. N-Acetyl-L-glutamate 5-semialdehyde + Orthophosphate + NADP+ <=> N-Acetyl-L-glutamate 5-phosphate + NADPH + H+ (R03443, EC 1.2.1.38). Catalysed by N-acetyl-gamma-glutamyl-phosphate reductase: BIW12_00410.
4) N-Acetyl-L-glutamate 5-semialdehyde => N-Acetylornithine. N-Acetylornithine + 2-Oxoglutarate <=> N-Acetyl-L-glutamate 5-semialdehyde + L-Glutamate (R02283, EC 2.6.1.11). Catalysed by acetylornithine/N-succinyldiaminopimelate aminotransferase: BIW12_00415, BIW12_12065.
5) N-Acetylornithine + Carbamoyl phosphate => N-Acetyl-L-citrulline. Reaction R07245. No gene is listed for this step.
6) N-Acetyl-L-citrulline => L-Citrulline. N-Acetyl-L-citrulline + H2O <=> Acetate + L-Citrulline (R09107, EC 3.5.1.16). Catalysed by acetylornithine deacetylase: BIW12_00445.
7) L-Citrulline + L-Aspartate => N-(L-Arginino)succinate. ATP + L-Citrulline + L-Aspartate <=> AMP + Diphosphate + N-(L-Arginino)succinate (R01954, EC 6.3.4.5). Catalysed by argininosuccinate synthase: BIW12_00405.
8) N-(L-Arginino)succinate => L-Arginine + Fumarate. N-(L-Arginino)succinate <=> Fumarate + L-Arginine (R01086, EC 4.3.2.1). Catalysed by argininosuccinate lyase: BIW12_00450.

Reaction sequence 2 (genes listed for only part of it):
1) Ammonia => L-Glutamine. ATP + L-Glutamate + Ammonia <=> ADP + Orthophosphate + L-Glutamine (R00253, EC 6.3.1.2). Catalysed by glutamine synthetase: BIW12_02880, BIW12_02885.
2) L-Glutamine => Carbamoyl phosphate. 2 ATP + L-Glutamine + HCO3- + H2O <=> 2 ADP + Orthophosphate + L-Glutamate + Carbamoyl phosphate (R00575, EC 6.3.5.5). Catalysed by carbamoyl-phosphate synthase large subunit: BIW12_01490; carbamoyl-phosphate synthase small subunit: BIW12_03450.
3) Carbamoyl phosphate => L-Citrulline. Reaction R01398. No gene is listed for this step.
4) L-Citrulline => N-(L-Arginino)succinate. Reaction R01954 (BIW12_00405), as in step 7 of reaction sequence 1.
5) N-(L-Arginino)succinate => L-Arginine. Reaction R01086 (BIW12_00450), as in step 8 of reaction sequence 1.
6) L-Arginine => CO2 + Ammonia. Reaction R13308. No gene is listed for this step.

Further reactions:
N-Acetylornithine => L-Ornithine. N-Acetylornithine + H2O <=> Acetate + L-Ornithine (R00669, EC 3.5.1.16). Catalysed by acetylornithine deacetylase: BIW12_00445.
L-Arginine => L-Ornithine + Urea. L-Arginine + H2O <=> L-Ornithine + Urea (R00551, EC 3.5.3.1). Catalysed by arginase: BIW12_13085.
L-Glutamate <=> Ammonia. L-Glutamate + NADP+ + H2O <=> 2-Oxoglutarate + Ammonia + NADPH + H+ (R00248, EC 1.4.1.4). Catalysed by glutamate dehydrogenase (NADP+): BIW12_07290.
L-Glutamine => Ammonia. L-Glutamine + H2O <=> L-Glutamate + Ammonia (R00256, EC 6.3.5.5). Catalysed by carbamoyl-phosphate synthase large subunit: BIW12_01490; carbamoyl-phosphate synthase small subunit: BIW12_03450.
2-Oxoglutarate => L-Glutamate. L-Aspartate + 2-Oxoglutarate <=> Oxaloacetate + L-Glutamate (R00355, EC 2.6.1.1). Catalysed by aspartate aminotransferase: BIW12_02920, BIW12_09455.

The pathway described above: Arginine biosynthesis - Flavobacterium commune
KEGG pathway fcm00220
Class: Metabolism > Amino acid metabolism
